Organism: Reinekea forsetii Hel1 31 D35, genome GCF_002795845.1 (Gammaproteobacteria); 12 of 14 orthologous groups of one pathway present.

- GlnS, Glutamyl-tRNA synthetase (COG0008; EC 6.1.1.17): REIFOR_RS00820 (WP_100255755.1, 554 aa), REIFOR_RS09880 (WP_100257395.1, 499 aa), REIFOR_RS12900 (WP_227003685.1, 300 aa)
- HemA, Glutamyl-tRNA reductase (COG0373; EC 1.2.1.70): REIFOR_RS06880 (WP_100256859.1, 419 aa)
- HemL, Glutamate-1-semialdehyde aminotransferase (COG0001; EC 5.4.3.8): REIFOR_RS07260 (WP_100256929.1, 677 aa), REIFOR_RS15860 (WP_100258480.1, 428 aa)
- HemB, Delta-aminolevulinic acid dehydratase (porphobilinogen synthase) (COG0113; EC 4.2.1.24): REIFOR_RS00410 (WP_100255678.1, 329 aa)
- HemC, Porphobilinogen deaminase (COG0181; EC 2.5.1.61): REIFOR_RS02520 (WP_100258676.1, 313 aa)
- HemD, Uroporphyrinogen-III synthase (COG1587; EC 4.2.1.75): REIFOR_RS02525 (WP_100256060.1, 252 aa)
- HemE, Uroporphyrinogen-III decarboxylase (COG0407; EC 4.1.1.37): REIFOR_RS02510 (WP_100256058.1, 354 aa)
- HemF, Coproporphyrinogen III oxidase, oxygen-dependent (COG0408; EC 1.3.3.3): REIFOR_RS16530 (WP_100258604.1, 304 aa)
- HemN, Coproporphyrinogen III oxidase, SAM-dependent (COG0635; EC 1.3.98.3): REIFOR_RS01575 (WP_100255894.1, 383 aa), REIFOR_RS09720 (WP_100257365.1, 470 aa), REIFOR_RS13460 (WP_100258055.1, 463 aa)
- HemJ, Protoporphyrinogen oxidase HemJ (COG1981; EC 1.3.99.-): REIFOR_RS15850 (WP_100258478.1, 141 aa)
- HemH, Protoheme ferro-lyase (ferrochelatase) (COG0276; EC 4.99.1.1): REIFOR_RS15980 (WP_100258503.1, 342 aa)
- CysG2, Siroheme synthase (precorrin-2 oxidase/ferrochelatase domain) (COG1648; EC 1.3.1.76): REIFOR_RS07985 (WP_100257055.1, 473 aa)
Not found in this genome: FldA (COG0716), HemY (COG1232)

Pathway or system: Heme biosynthesis.
